# Nucleocytoplasmic transport - Babesia microti
KEGG pathway bmic03013
Organism: Babesia microti (Eukaryotes > Protists > Alveolates > Apicomplexans)
Genes are placed on KEGG's reference pathway by orthology. The organism may not use every step.
Class: Genetic Information Processing > Translation

The exchange of molecules between the nucleus and cytoplasm is mediated through nuclear pore complexes (NPCs) embedded in the nuclear envelope. The NPC is composed of highly conserved, distinct structural modules: the inner pore ring, the cytoplasmic and nuclear rings as well as the cytoplasmic filaments and the nuclear basket. Nuclear transport receptors (e.g. importins and exportins) mediate translocation of cargos through the NPC. Cargo proteins harbouring a nuclear export signal (NES) bind to exportins and Ran-GTP to form an export complex in the nucleoplasm. Nuclear export of bulk mRNA is provided by the non-karyopherin transport proteins TAP-p15 in a Ran-GTP-independent manner. Several EJC factors are known to function in mRNA export.

Genes:
* BMR1_03g04551: DEAD/DEAH box helicase [K18655; EC 5.6.2.7]
* BMR1_02g00220: mRNA export factor [K14298]
* BMR1_03g03060: Nucleoporin FG repeat region [K14297]
* BmR1_04g06990: Nucleoporin autopeptidase [K14297]
* BMR1_01G01445: ubiquitin-conjugating enzyme E2 I [K10577]
* BMR1_03g02345: Nucleoporin FG repeat region [K14306]
* BMR1_03g01960: conserved Plasmodium membrane protein, unknown function [K20724]
* BmR1_04g05060: Importin subunit alpha-1b [K15042]
* BMR1_02g02550: importin subunit beta-1 [K14293]
* BMR1_02g02805: hypothetical protein [K15436]
* BMR1_02g00750: Importin-5 [K20222]
* BmR1_04g08427: Importin-7 [K20223]
* BMR1_03g01700: snurportin-1 [K13151]
* BMR1_01G03505: XPO1, CRM1, exportin-1 [K14290]
* BMR1_02g03935: CAS/CSE protein C-terminus [K18423]
* BMR1_01G03185: Exportin-T [K14288]
* BMR1_01G00310: Exportin-7 [K18460]
* BMR1_03g03645: RAN, GTP-binding nuclear protein Ran [K07936]
* BMR1_03g03490: elongation factor EF-1 alpha subunit [K03231]
* BMR1_02g01435: hypothetical protein [K12882]
* BMR1_03g00605: nuclear cap-binding protein subunit 2 [K12883]
* BMR1_03g03960: NMD3, nonsense-mediated mRNA decay protein 3 [K07562]
* BmR1_04g05410: RNA-binding protein 8A [K12876]
* BMR1_03g02435: protein mago nashi [K12877]
* BMR1_03g03695: EIF4A3, FAL1, ATP-dependent RNA helicase [K13025; EC 5.6.2.7]
* BMR1_01G02105: THO complex subunit 4-A [K12881]
* BMR1_03g04810: ATP-dependent RNA helicase UAP56/SUB2 [K12812; EC 5.6.2.7]
* BmR1_04g09300: PWI domain-containing protein C825.05c [K13171]
* BMR1_02g01650: conserved Plasmodium protein, unknown function [K14294]
